Organism: Homo sapiens
Evidence: text mining, prediction, high-throughput screens or automatic expansion of pathway diagrams; not curated as such by hand

Text-mined or predicted regulation:
Transcription factors without a cited paper, each regulates transcription of [this gene product]: CEBPA, CTCF, E2F4, EGR1, ETS1, HNF4A, MITF, RUNX1, STAT1, TFAP2C [PAZAR, DoRothEA confidence D]; ELF3, HNF1B, KLF3, KLF6, NCOA3, NR5A2, PGR, TERF2, ZFX, ZNF217 [ReMap, DoRothEA confidence D]; FOXA1, ZNF263 [ENCODE-proximal, PAZAR, DoRothEA confidence D]; GATA3 [PAZAR, ReMap, DoRothEA confidence B]

Target: KCTD3
Identifier: Q9Y597
Protein name: BTB/POZ domain-containing protein KCTD3